L-methionine biosynthesis via de novo pathway in Saccharopolyspora hordei

Class: Amino-acid biosynthesis. Proteins placed by automatic annotation (unreviewed entries).

Sub-pathway: L-homoserine from L-aspartate
Step 1 of 3: aspartate kinase (EC 2.7.2.4). Genes: HNR68_000439 (A0A853AFE1)
  L-aspartate + ATP = 4-phospho-L-aspartate + ADP [RHEA:23776]
Step 2 of 3: aspartate-semialdehyde dehydrogenase (EC 1.2.1.11). Genes: asd (HNR68_000438, A0A853AD17)
  L-aspartate 4-semialdehyde + phosphate + NADP(+) = 4-phospho-L-aspartate + NADPH + H(+) [RHEA:24284]
Step 3 of 3: homoserine dehydrogenase (EC 1.1.1.3). Genes: HNR68_001590 (A0A853AQB8)
  L-homoserine + NAD(+) = L-aspartate 4-semialdehyde + NADH + H(+) [RHEA:15757]
  L-homoserine + NADP(+) = L-aspartate 4-semialdehyde + NADPH + H(+) [RHEA:15761]
Step 3 of 3: homoserine dehydrogenase (EC 1.1.1.3). Genes: HNR68_002457 (A0A853ARI7)
  L-homoserine + NADP(+) = L-aspartate 4-semialdehyde + NADPH + H(+) [RHEA:15761]

Sub-pathway: L-methionine from L-homocysteine (MetE route)
Step 1 of 1: 5-methyltetrahydropteroyltriglutamate--homocysteine S-methyltransferase (EC 2.1.1.14). Genes: metE (HNR68_005303, A0A853AVE9)
  5-methyltetrahydropteroyltri-L-glutamate + L-homocysteine = tetrahydropteroyltri-L-glutamate + L-methionine [RHEA:21196]

Sub-pathway: L-methionine from L-homocysteine (MetH route)
Step 1 of 1: methionine synthase (EC 2.1.1.13). Genes: HNR68_003766 (A0A853AMT2)
  (6S)-5-methyl-5,6,7,8-tetrahydrofolate + L-homocysteine = (6S)-5,6,7,8-tetrahydrofolate + L-methionine [RHEA:11172]

Sub-pathway: O-acetyl-L-homoserine from L-homoserine
Step 1 of 1: homoserine O-acetyltransferase (EC 2.3.1.31). Genes: metXA (HNR68_003691, A0A853ASG0)
  L-homoserine + acetyl-CoA = O-acetyl-L-homoserine + CoA [RHEA:13701]
